Riboflavin biosynthesis in Marinobacterium mangrovicola

Class: Cofactor biosynthesis. Proteins placed by automatic annotation (unreviewed entries).

Sub-pathway: 2-hydroxy-3-oxobutyl phosphate from D-ribulose 5-phosphate
Step 1 of 1: 3,4-dihydroxy-2-butanone-4-phosphate synthase (EC 4.1.99.12). Genes: ribB (CLV83_3278, A0A4R1GG20), ribB (CLV83_1046, A0A4R1GNV7)
  D-ribulose 5-phosphate = (2S)-2-hydroxy-3-oxobutyl phosphate + formate + H(+) [RHEA:18457]

Sub-pathway: 5-amino-6-(D-ribitylamino)uracil from GTP
Step 1 of 4: GTP cyclohydrolase II (EC 3.5.4.25). Genes: ribA (CLV83_3283, A0A4R1GA35)
  GTP + 4 H2O = 2,5-diamino-6-hydroxy-4-(5-phosphoribosylamino)-pyrimidine + formate + 2 phosphate + 3 H(+) [RHEA:23704]
Step 2 of 4: diaminohydroxyphosphoribosylaminopyrimidine deaminase (EC 3.5.4.26); 5-amino-6-(5-phosphoribosylamino)uracil reductase (EC 1.1.1.193). Genes: CLV83_3276 (A0A4R1G9F0)
  2,5-diamino-6-hydroxy-4-(5-phosphoribosylamino)-pyrimidine + H2O + H(+) = 5-amino-6-(5-phospho-D-ribosylamino)uracil + NH4(+) [RHEA:21868]
  5-amino-6-(5-phospho-D-ribitylamino)uracil + NADP(+) = 5-amino-6-(5-phospho-D-ribosylamino)uracil + NADPH + H(+) [RHEA:17845]

Sub-pathway: riboflavin from 2-hydroxy-3-oxobutyl phosphate and 5-amino-6-(D-ribitylamino)uracil
Step 1 of 2: 6,7-dimethyl-8-ribityllumazine synthase (EC 2.5.1.78). Genes: ribH (CLV83_3279, A0A4R1GDE5)
  (2S)-2-hydroxy-3-oxobutyl phosphate + 5-amino-6-(D-ribitylamino)uracil = 6,7-dimethyl-8-(1-D-ribityl)lumazine + phosphate + 2 H2O + H(+) [RHEA:26152]
